Organism: Panurus biarmicus. Proteins placed by automatic annotation (unreviewed entries).

Sub-pathway: XMP from IMP
Step 1 of 1: IMP dehydrogenase (EC 1.1.1.205). Genes: Impdh2 (PANBIA_R10860, A0A7K6M2M7), Impdh1a (PANBIA_R14348, A0A7K6MZ17)
  IMP + NAD(+) + H2O = XMP + NADH + H(+) [RHEA:11708]

Pathway: XMP biosynthesis via de novo pathway (purine metabolism) in Panurus biarmicus.
